A KEGG organism pathway
Organism: Desemzia incerta (Prokaryotes > Bacteria > Bacilli > Desemzia)
Genes are placed on KEGG's reference pathway by orthology. The organism may not use every step.

## Reaction sequence 1 (genes listed for only part of it)
(1) D-Glucose 1-phosphate => UDP-glucose. UTP + D-Glucose 1-phosphate <=> Diphosphate + UDP-glucose (R00289, EC 2.7.7.9). Catalysed by UTP--glucose-1-phosphate uridylyltransferase: galU (QNK01_06070), galU (QNK01_10820).
(2) UDP-glucose => Amylose. Reaction R00292. No gene is listed for this step.
(3) From the substrate of step 1: D-Glucose 1-phosphate => ADP-glucose. ATP + D-Glucose 1-phosphate <=> Diphosphate + ADP-glucose (R00948, EC 2.7.7.27). Catalysed by glucose-1-phosphate adenylyltransferase: glgD (QNK01_00335), QNK01_00340.
(4) ADP-glucose => Amylose. ADP-glucose + Amylose <=> ADP + Amylose (R02421, EC 2.4.1.21). Catalysed by starch synthase: glgA (QNK01_00330).
(5) Amylose <=> Starch (R02110, EC 2.4.1.18). Catalysed by 1,4-alpha-glucan branching enzyme: glgB (QNK01_00345).

## Reaction sequence 2
(1) Starch => D-Glucose 1-phosphate. Starch + Orthophosphate <=> Amylose + D-Glucose 1-phosphate (R02111, EC 2.4.1.1). Catalysed by glycogen phosphorylase: QNK01_00325.
(2) D-Glucose 1-phosphate <=> D-Glucose 6-phosphate (R08639, EC 5.4.2.2). Catalysed by phosphoglucomutase: QNK01_06090.

## Further reactions
  D-Glucose => D-Glucose 6-phosphate. ATP + D-Glucose <=> ADP + D-Glucose 6-phosphate (R00299, EC 2.7.1.2). Catalysed by glucokinase: QNK01_10205.
  beta-D-Glucose 1-phosphate <=> D-Glucose 6-phosphate (R11310, EC 5.4.2.6). Catalysed by beta-phosphoglucomutase: pgmB (QNK01_04000).
  D-Glucose 6-phosphate <=> D-Fructose 6-phosphate (R00771, EC 5.3.1.9). Catalysed by glucose-6-phosphate isomerase: QNK01_06625.
  alpha,alpha'-Trehalose 6-phosphate => D-Glucose + D-Glucose 6-phosphate. H2O + alpha,alpha'-Trehalose 6-phosphate <=> D-Glucose + D-Glucose 6-phosphate (R00837, EC 3.2.1.122, 3.2.1.93). Catalysed by trehalose-6-phosphate hydrolase: treC (QNK01_03600); maltose-6'-phosphate glucosidase: QNK01_00425, QNK01_01795.
  alpha,alpha-Trehalose => alpha,alpha'-Trehalose 6-phosphate. alpha,alpha-Trehalose + Protein N(pi)-phospho-L-histidine <=> alpha,alpha'-Trehalose 6-phosphate + Protein histidine (R02780, EC 2.7.1.201). Catalysed by sugar PTS system EIIA component: QNK01_00290, QNK01_03730.
  Cellobiose => 6-Phospho-beta-D-glucosyl-(1,4)-D-glucose. Protein N(pi)-phospho-L-histidine + Cellobiose <=> Protein histidine + 6-Phospho-beta-D-glucosyl-(1,4)-D-glucose (R11172, EC 2.7.1.205). Catalysed by cellobiose PTS system EIIA component: QNK01_11125; cellobiose PTS system EIIB component: QNK01_11130; cellobiose PTS system EIIC component: QNK01_01115, QNK01_04565, QNK01_04570, QNK01_11035, QNK01_11050.
  6-Phospho-beta-D-glucosyl-(1,4)-D-glucose => D-Glucose 6-phosphate + D-Glucose. 6-Phospho-beta-D-glucosyl-(1,4)-D-glucose + H2O <=> D-Glucose + D-Glucose 6-phosphate (R00839, EC 3.2.1.86). Catalysed by 6-phospho-beta-glucosidase: QNK01_01105; 6-phospho-beta-glucosidase: QNK01_00440, QNK01_00730, QNK01_00735, QNK01_01095, QNK01_01130, QNK01_02460, QNK01_11030, QNK01_11055.
  Starch <=> Dextrin + Maltose (R02112, EC 3.2.1.1, 3.2.1.133). Catalysed by alpha-amylase: QNK01_03715; cyclomaltodextrinase / maltogenic alpha-amylase / neopullulanase: QNK01_10515.
  Maltose => D-Glucose. Maltose + H2O <=> 2 D-Glucose (R00028, EC 3.2.1.20). Catalysed by alpha-glucosidase: QNK01_10520.
  Maltose => D-Glucose + beta-D-Glucose 1-phosphate. Maltose + Orthophosphate <=> D-Glucose + beta-D-Glucose 1-phosphate (R01555, EC 2.4.1.8). Catalysed by maltose phosphorylase: QNK01_03995, QNK01_10490.
  Maltose => Maltose 6'-phosphate. Protein N(pi)-phospho-L-histidine + Maltose <=> Protein histidine + Maltose 6'-phosphate (R04111, EC 2.7.1.208). Catalysed by alpha-glucoside PTS system EIICB component: QNK01_00430; sugar PTS system EIIA component: QNK01_00290, QNK01_03730; maltose/glucose PTS system EIICB component: QNK01_01800, QNK01_03880, QNK01_08780; maltose PTS system EIICB or EIICBA component: QNK01_03990.
  Maltose 6'-phosphate => D-Glucose + D-Glucose 6-phosphate. H2O + Maltose 6'-phosphate <=> D-Glucose + D-Glucose 6-phosphate (R00838, EC 3.2.1.122). Catalysed by maltose-6'-phosphate glucosidase: QNK01_00425, QNK01_01795.
  Maltose 6'-phosphate => Maltose. Maltose 6'-phosphate + H2O <=> Maltose + Orthophosphate (R10486, EC 3.1.3.90). Catalysed by maltose 6'-phosphate phosphatase: QNK01_03985.
  Cyclomaltodextrin => Maltodextrin. Cyclomaltodextrin + H2O <=> Maltodextrin (R03122, EC 3.2.1.54). Catalysed by cyclomaltodextrinase / maltogenic alpha-amylase / neopullulanase: QNK01_10515.
  Maltodextrin => Maltose. Maltodextrin + H2O <=> Maltose (R11262, EC 3.2.1.1, 3.2.1.133). Catalysed by alpha-amylase: QNK01_03715; cyclomaltodextrinase / maltogenic alpha-amylase / neopullulanase: QNK01_10515.
  Sucrose => D-Glucose + D-Fructose. Sucrose + H2O <=> D-Fructose + D-Glucose (R00801, EC 3.2.1.20, 3.2.1.26). Catalysed by alpha-glucosidase: QNK01_10520; beta-fructofuranosidase: QNK01_05780.
  D-Fructose => D-Fructose 6-phosphate. ATP + D-Fructose <=> ADP + D-Fructose 6-phosphate (R00760, EC 2.7.1.4). Catalysed by fructokinase: QNK01_06610.
  Sucrose => Sucrose 6-phosphate. Sucrose + Protein N(pi)-phospho-L-histidine <=> Sucrose 6-phosphate + Protein histidine (R00811, EC 2.7.1.211). Catalysed by sucrose PTS system EIIBCA or EIIBC component: QNK01_05775, QNK01_10645.
  Sucrose 6-phosphate => D-Fructose + D-Glucose 6-phosphate. Sucrose 6-phosphate + H2O <=> D-Fructose + D-Glucose 6-phosphate (R03921, EC 3.2.1.26). Catalysed by beta-fructofuranosidase: QNK01_05780.

The pathway described above: Starch and sucrose metabolism - Desemzia incerta
KEGG pathway dinc00500
Class: Metabolism > Carbohydrate metabolism

## Modules complete in this genome
  Glycogen biosynthesis, glucose-1P => glycogen/starch (M00854)
